Fatty acids biosynthesis in Syntrophobotulus glycolicus DSM 8271

Genome GCF_000190635.1 (Clostridia); 10 of 15 orthologous groups present.

- AccA, Acetyl-CoA carboxylase alpha subunit (COG0825; EC 6.4.1.2): SGLY_RS15175 (WP_013626068.1, 317 aa)
  hydrogencarbonate + acetyl-CoA + ATP = malonyl-CoA + ADP + phosphate + H(+)
- AccB, Biotin carboxyl carrier protein (COG0511): SGLY_RS15195 (WP_013626072.1, 153 aa)
- AccD, Acetyl-CoA carboxylase beta subunit (COG0777; EC 6.4.1.2): SGLY_RS15180 (WP_013626069.1, 290 aa)
  hydrogencarbonate + acetyl-CoA + ATP = malonyl-CoA + ADP + phosphate + H(+)
- FabD, Malonyl CoA-acyl carrier protein transacylase (COG0331; EC 2.3.1.39): SGLY_RS15210 (WP_013626075.1, 313 aa)
  holo-[ACP] + malonyl-CoA = malonyl-[ACP] + CoA
- FabH, 3-oxoacyl-[acyl-carrier-protein] synthase III (COG0332; EC 2.3.1.41;EC 2.3.1.180): SGLY_RS15225 (WP_013626078.1, 325 aa)
  a fatty acyl-[ACP] + malonyl-[ACP] + H(+) = a 3-oxoacyl-[ACP] + holo-[ACP] + CO2; malonyl-[ACP] + acetyl-CoA + H(+) = 3-oxobutanoyl-[ACP] + CO2 + CoA
- FabG, 3-oxoacyl-[acyl-carrier-protein] reductase (COG1028; EC 1.1.1.100): SGLY_RS05960 (WP_041444688.1, 75 aa), SGLY_RS07785 (WP_013624731.1, 243 aa), SGLY_RS08535 (WP_013624881.1, 246 aa), SGLY_RS10055 (WP_013625180.1, 289 aa), SGLY_RS12860 (WP_013625704.1, 262 aa), SGLY_RS15205 (WP_013626074.1, 246 aa)
  a (3R)-hydroxyacyl-[ACP] + NADP(+) = a 3-oxoacyl-[ACP] + NADPH + H(+)
- FabA, 3-hydroxymyristoyl/3-hydroxydecanoyl-[acyl carrier protein] dehydratase (COG0764; EC 4.2.1.59): SGLY_RS15190 (WP_013626071.1, 141 aa)
  a (3R)-hydroxyacyl-[ACP] = a (2E)-enoyl-[ACP] + H2O
- FabB, 3-oxoacyl-[acyl-carrier-protein] synthase (COG0304; EC 2.3.1.41): SGLY_RS05825 (WP_013624349.1, 411 aa), SGLY_RS15200 (WP_013626073.1, 414 aa)
  a fatty acyl-[ACP] + malonyl-[ACP] + H(+) = a 3-oxoacyl-[ACP] + holo-[ACP] + CO2
- CaiA, Acyl-CoA dehydrogenase (COG1960; EC 1.3.99.-): SGLY_RS05705 (WP_013624327.1, 384 aa)
- AcpP, Acyl carrier protein (COG0236): SGLY_RS07775 (WP_013624729.1, 75 aa), SGLY_RS11615 (WP_013625466.1, 75 aa), SGLY_RS15220 (WP_013626077.1, 80 aa)
Not found in this genome: AccC (COG0439), FabI (COG0623), PaaJ (COG0183), FadB (COG1250), CaiD (COG1024)
